Pathway: Sulfur relay system - Pseudomonas hamedanensis
KEGG pathway phv04122
Organism: Pseudomonas hamedanensis (Prokaryotes > Bacteria > other Gammaproteobacteria > Pseudomonas)
Derived from the reference map by orthology, which does not show that the pathway is active here.
Only part of this genome's gene assignments is listed here.
Class: Genetic Information Processing > Folding, sorting and degradation

## Interactions and regulation (reference wiring, genes placed by orthology)
* Key: -> activation, -| inhibition, => induced expression, =| repressed expression, --- binding, -+- dissociation, ..> indirect effect, -/- lost interaction, ... state change.
* HU739_000085 [iscS]/HU739_023735 [iscS] -> rhdA/HU739_019515 [TST]
* HU739_000085 [iscS]/HU739_023735 [iscS] -> HU739_024395 [moeB]
* tusB -> tusC
* tusD -> tusC
* HU739_000085 [iscS]/HU739_023735 [iscS] -> thiI

## Genes
* mnmA (HU739_001485): tRNA 2-thiouridine(34) synthase MnmA [K00566; EC 2.8.1.13]
* rhdA (HU739_015025): thiosulfate sulfurtransferase [K01011; EC 2.8.1.1, 2.8.1.2]
* HU739_019515: sulfurtransferase [K01011; EC 2.8.1.1, 2.8.1.2]
* thiI (HU739_015860): tRNA 4-thiouridine(8) synthase ThiI [K03151; EC 2.8.1.4]
* thiS (HU739_019570): sulfur carrier protein [K03154]
* moaE (HU739_012680): molybdopterin synthase catalytic subunit MoaE [K03635; EC 2.8.1.12]
* moaC (HU739_012690): cyclic pyranopterin monophosphate synthase MoaC [K03637; EC 4.6.1.17]
* moaB (HU739_020455): molybdenum cofactor biosynthesis protein B [K03638; EC 2.7.7.75]
* moaA (HU739_006880): GTP 3',8-cyclase MoaA [K03639; EC 4.1.99.22]
* HU739_021335: radical SAM protein [K03639; EC 4.1.99.22]
* HU739_000085: aminotransferase class V-fold PLP-dependent enzyme [K04487; EC 2.8.1.7]
* HU739_023735: IscS subfamily cysteine desulfurase [K04487; EC 2.8.1.7]
* tusD (HU739_001590): tRNA 2-thiouridine synthesizing protein D [K07235; EC 2.8.1.-]
* tusC (HU739_001585): tRNA 2-thiouridine synthesizing protein C [K07236]
* tusB (HU739_001580): tRNA 2-thiouridine synthesizing protein B [K07237]
* HU739_024395: molybdopterin-synthase adenylyltransferase MoeB [K21029; EC 2.7.7.80]
